Organism: Triticum turgidum
Source: MapMan bin assignment (PLAZA 5.0)

Genes assigned to this bin (2):
- TRITD5Av1G233340
- TRITD5Bv1G232770

MapMan bin: Cell cycle organisation > mitosis and meiosis > chromatin condensation > condensin II complex > component CAP-D2B
Identifier: 13.3.1.3.1
Parent bin: Cell cycle organisation > mitosis and meiosis > chromatin condensation > condensin II complex
